Pathway: beta-Lactam resistance - Brachybacterium saurashtrense
KEGG pathway bsau01501
Organism: Brachybacterium saurashtrense (Prokaryotes > Bacteria > Actinomycetota > Brachybacterium)
Projected from a reference pathway through KEGG orthologs, so not all of it need apply to this organism.
Class: Human Diseases > Drug resistance: antimicrobial

Interactions and regulation (reference wiring, genes placed by orthology):
  DWV08_15965 [penP] inhibits beta-Lactam antibiotics.
  beta-Lactam antibiotics inhibits DWV08_02650 [ftsI].
  beta-Lactam antibiotics indirectly activates DWV08_02800 [oppA] group (DWV08_02800 [oppA], DWV08_02805 [oppB], DWV08_02810 [oppC], DWV08_02815 [oppF]).
  DWV08_02800 [oppA] group indirectly activates DWV08_00330 [nagZ]/DWV08_10505 [nagZ].

Genes:
  DWV08_00330: glycosyl hydrolase [K01207; EC 3.2.1.52]
  DWV08_10505: beta-glucosidase [K01207; EC 3.2.1.52]
  DWV08_02800: ABC transporter substrate-binding protein [K15580]
  DWV08_02805: ABC transporter permease [K15581]
  DWV08_02810: ABC transporter permease [K15582]
  DWV08_02815: ABC transporter ATP-binding protein [K10823]
  DWV08_15965: serine hydrolase [K17836; EC 3.5.2.6]
  DWV08_02650: penicillin-binding protein 2 [K03587; EC 3.4.16.4]
